Pyridoxal 5'-phosphate salvage in Humitalea rosea

Class: Cofactor metabolism. Proteins placed by automatic annotation (unreviewed entries).

Sub-pathway: pyridoxal 5'-phosphate from pyridoxine 5'-phosphate
Step 1 of 1: pyridoxal 5'-phosphate synthase (EC 1.4.3.5). Genes: pdxH (C8P66_11821, A0A2W7IAX6)
  pyridoxine 5'-phosphate + O2 = pyridoxal 5'-phosphate + H2O2 [RHEA:15149]
  pyridoxamine 5'-phosphate + O2 + H2O = pyridoxal 5'-phosphate + H2O2 + NH4(+) [RHEA:15817]
